Organism: Medioppia subpectinata. Proteins placed by automatic annotation (unreviewed entries).

Sub-pathway: (R)-pantoate from 3-methyl-2-oxobutanoate
Step 1 of 2: 3-methyl-2-oxobutanoate hydroxymethyltransferase (EC 2.1.2.11). Genes: OSB1V03_LOCUS15456 (A0A7R9L525), OSB1V03_LOCUS11465 (A0A7R9Q4C8)
  (6R)-5,10-methylene-5,6,7,8-tetrahydrofolate + 3-methyl-2-oxobutanoate + H2O = 2-dehydropantoate + (6S)-5,6,7,8-tetrahydrofolate [RHEA:11824]

Sub-pathway: (R)-pantothenate from (R)-pantoate and beta-alanine
Step 1 of 1: pantoate--beta-alanine ligase (AMP-forming) (EC 6.3.2.1). Genes: OSB1V03_LOCUS595 (A0A7R9KBR4), OSB1V03_LOCUS14841 (A0A7R9Q6H3)
  (R)-pantoate + beta-alanine + ATP = (R)-pantothenate + AMP + diphosphate + H(+) [RHEA:10912]

Pathway: (R)-pantothenate biosynthesis (cofactor biosynthesis) in Medioppia subpectinata.
